Organism: Plasmodium ovale. Proteins placed by automatic annotation (unreviewed entries).

Other members. Genes: PTPS (POCGH01_11029300, A0A1D3TJA9)

Pathway: tetrahydrobiopterin biosynthesis (cofactor biosynthesis) in Plasmodium ovale.
